ZNF638: predicted functional interactions
Reactome functional interaction network. Organism: Homo sapiens.

ZNF638 has a predicted functional interaction (classifier score) with CCDC85B (0.89), CDC5L (0.91), CLK3 (0.91), FUS (0.91), TCERG1 (0.89).